# Benzoate degradation - Companilactobacillus zhachilii
KEGG pathway lzh00362
Organism: Companilactobacillus zhachilii (Prokaryotes > Bacteria > Bacilli > Companilactobacillus)
The steps and any description are KEGG's general ones. This genome's genes are matched to them by orthology.
Class: Metabolism > Xenobiotics biodegradation and metabolism

Reactions:
- Catechol => cis,cis-Muconate. Catechol + Oxygen <=> cis,cis-Muconate (R00817, EC 1.13.11.1). Catalysed by catechol 1,2-dioxygenase: D1B17_04510.
- 2-Hydroxymuconate <=> gamma-Oxalocrotonate (R03966, EC 5.3.2.6). Catalysed by 4-oxalocrotonate tautomerase: D1B17_06125.
- 2-Carboxy-2,5-dihydro-5-oxofuran-2-acetate <=> 2-Oxo-2,3-dihydrofuran-5-acetate. 2-Carboxy-2,5-dihydro-5-oxofuran-2-acetate <=> 2-Oxo-2,3-dihydrofuran-5-acetate + CO2 (R03470, EC 4.1.1.44). Catalysed by 4-carboxymuconolactone decarboxylase: D1B17_01055, D1B17_10820.
- Acetoacetyl-CoA => Acetyl-CoA. 2 Acetyl-CoA <=> CoA + Acetoacetyl-CoA (R00238, EC 2.3.1.9). Catalysed by acetyl-CoA C-acetyltransferase: D1B17_09650.
